Organism: Musa acuminata
Source: MapMan bin assignment (PLAZA 5.0)

Genes assigned to this bin (1):
- Ma06_g07980

MapMan bin: Lipid metabolism > lipid degradation > sphingolipid degradation > sphingosine-1-phosphate lyase
Identifier: 5.7.5.4
Parent bin: Lipid metabolism > lipid degradation > sphingolipid degradation
